Entner-Doudoroff pathway in Shewanella maritima

Class: Carbohydrate metabolism. Proteins placed by automatic annotation (unreviewed entries).

Member: phosphogluconate dehydratase (EC 4.2.1.12). Genes: edd (EXU30_00410, A0A411PD72)
  6-phospho-D-gluconate = 2-dehydro-3-deoxy-6-phospho-D-gluconate + H2O [RHEA:17277]
